Cadherin signaling - Rhizoctonia solani
KEGG pathway rsx04519
Organism: Rhizoctonia solani (Eukaryotes > Fungi > Basidiomycetes > Agaricomycetes)
Projected from a reference pathway through KEGG orthologs, so not all of it need apply to this organism.
Only part of this genome's gene assignments is listed here.

[Genes]
* RhiXN_02036: glycogen synthase kinase 3 beta [K03083; EC 2.7.11.26]
* RhiXN_00549: mitogen activated protein kinase [K04371; EC 2.7.11.24]
* RhiXN_00551: mitogen activated protein kinase kinase [K04371; EC 2.7.11.24]
* RhiXN_11431: Ras-related protein Rac1 [K04392]
* RhiXN_10063: mitogen activated protein kinase [K04441; EC 2.7.11.24]
* RhiXN_08877: small guanosine triphosphatase family (GTPase)-like Ras family protein [K04513]
* RhiXN_12136: actin-related protein 2\/3 complex subunit 5 [K05754]
* RhiXN_06297: actin-related protein 2\/3 complex subunit 4 [K05755]
* RhiXN_04367: actin-related protein 2\/3 complex subunit 3 [K05756]
* RhiXN_05121: actin-related protein 2\/3 complex subunit 3 [K05757]
* RhiXN_03297: actin-related protein 2\/3 complex subunit 2 [K05758]
* RhiXN_00700: protein phosphatase 1, catalytic subunit [K06269; EC 3.1.3.16]
* RhiXN_00821: protein phosphatase [K06269; EC 3.1.3.16]
* RhiXN_01605: Mob1/phocein family [K06685]
* RhiXN_02100: Mob1/phocein family [K06685]
* RhiXN_02169: Ras-like protein [K07827]
* RhiXN_02765: Ras-like protein, 24 kDa [K07827]
* RhiXN_05719: Ras family small GTPase [K07827]
* RhiXN_09690: Myosin head (motor domain) [K10356]
* RhiXN_04814: actin [K17260]
* RhiXN_02689: actin [K18584]
